Organism: Chenopodium quinoa
Source: MapMan bin assignment (MapMan store resource 546)

Genes assigned to this bin (4):
aur62008512-ra, aur62018175-ra, aur62021578-ra, aur62038660-ra

MapMan bin: Chromatin organisation > nucleosome remodeling > SWI/SNF chromatin remodeling complexes > plant-specific components > component DSSP-related
Identifier: 12.4.1.3.3
Parent bin: Chromatin organisation > nucleosome remodeling > SWI/SNF chromatin remodeling complexes > plant-specific components
